MapMan bin: Nutrient uptake > nitrogen assimilation > nitrate uptake system > nitrate transporter (NRT2)
Species: Oryza sativa ssp. japonica
Database: MapMan bin assignment (PLAZA 5.0)
Identifier: 25.1.2.5
Parent bin: Nutrient uptake > nitrogen assimilation > nitrate uptake system

Genes assigned to this bin (4):
- LOC107277478 (probable high-affinity nitrate transporter 2.4)
- LOC4324249 (high-affinity nitrate transporter 2.3-like)
- LOC4328052 (high-affinity nitrate transporter 2.1-like)
- LOC4328051 (high-affinity nitrate transporter 2.1)
